KISS1R
Organism: Bos taurus

Ligands in cell-cell communication lists:
- KISS1: listed by ConnectomeDB2025; inferred from the human pair; PMID 11385580, 11457843, 12879005, 15665093, 24900254